Fatty acid activation in Rhodopseudomonas palustris JSC 3b
Subsystem of EMBL GEMs Rhodopseudomonas palustris JSC 3b, a genome-scale metabolic model of Rhodopseudomonas palustris JSC 3b. It holds 3 reactions and 4 genes.
The model file names no subsystems; reactions are grouped by the subsystem or pathway that their identifiers have in BiGG, VMH, KEGG or MetaCyc, so a group may be only a fragment of its pathway.

1. Fatty acid  CoA ligase  hexadecanoate, EC 6.2.1.3
   ATP + CoA + Hexadecanoate (n-C16:0) -> AMP + Palmitoyl-CoA (n-C16:0CoA) + Diphosphate  (cytosol)
   Genes: WP_027276340.1 or WP_027278762.1 or WP_027279063.1 or WP_080674855.1

2. Fatty acid  CoA ligase  hexadecenoate
   ATP + CoA + Hexadecenoate (n-C16:1) -> AMP + Hexadecenoyl-CoA (n-C16:1CoA) + Diphosphate  (cytosol)
   Genes: WP_027278762.1 or WP_027279063.1 or WP_080674855.1

3. Fatty acid  CoA ligase  octadecenoate
   ATP + CoA + Octadecenoate (n-C18:1) -> AMP + Octadecenoyl-CoA (n-C18:1CoA) + Diphosphate  (cytosol)
   Genes: WP_027278762.1 or WP_027279063.1 or WP_080674855.1